glysoja_025277 targets
Glycine soja, PlantRegMap

Method: promoter scan with the factor's binding motif, no further support

Genes with the motif in their promoter (161):
glysoja_000272, glysoja_000526, glysoja_000575, glysoja_000730, glysoja_000862, glysoja_001337, glysoja_001597, glysoja_001704, glysoja_001841, glysoja_001994, glysoja_002537, glysoja_002993, glysoja_003309, glysoja_003760, glysoja_004459, glysoja_004671, glysoja_004802, glysoja_005699, glysoja_005813, glysoja_005876, glysoja_006449, glysoja_006710, glysoja_007192, glysoja_007795, glysoja_007857,
glysoja_008337, glysoja_008435, glysoja_008448, glysoja_008763, glysoja_009178, glysoja_009630, glysoja_009953, glysoja_010803, glysoja_011267, glysoja_012439, glysoja_012818, glysoja_012958, glysoja_013945, glysoja_014184, glysoja_014221, glysoja_014769, glysoja_015129, glysoja_015193, glysoja_015865, glysoja_016087, glysoja_016291, glysoja_016542, glysoja_016658, glysoja_017102, glysoja_017692,
glysoja_018334, glysoja_018512, glysoja_019606, glysoja_020503, glysoja_020531, glysoja_020934, glysoja_020975, glysoja_021244, glysoja_021638, glysoja_021692, glysoja_021946, glysoja_022442, glysoja_022560, glysoja_022723, glysoja_022813, glysoja_022836, glysoja_023270, glysoja_023753, glysoja_024495, glysoja_024700, glysoja_024765, glysoja_024824, glysoja_025296, glysoja_025642, glysoja_025725,
glysoja_025779, glysoja_025961, glysoja_026124, glysoja_026246, glysoja_026281, glysoja_026313, glysoja_026800, glysoja_027631, glysoja_027932, glysoja_028048, glysoja_028126, glysoja_028655, glysoja_029209, glysoja_029268, glysoja_029517, glysoja_029618, glysoja_030691, glysoja_030866, glysoja_031049, glysoja_032779, glysoja_033017, glysoja_033693, glysoja_033994, glysoja_034036, glysoja_034525,
glysoja_036021, glysoja_036111, glysoja_036140, glysoja_036690, glysoja_036843, glysoja_037293, glysoja_037463, glysoja_037524, glysoja_037770, glysoja_037969, glysoja_038147, glysoja_038346, glysoja_038975, glysoja_039013, glysoja_039122, glysoja_039764, glysoja_039855, glysoja_040090, glysoja_040131, glysoja_040406, glysoja_040684, glysoja_041097, glysoja_041379, glysoja_041403, glysoja_041577,
glysoja_041751, glysoja_041912, glysoja_043311, glysoja_043392, glysoja_043395, glysoja_043720, glysoja_044029, glysoja_044393, glysoja_044449, glysoja_044502, glysoja_044754, glysoja_044832, glysoja_044863, glysoja_045338, glysoja_045703, glysoja_045749, glysoja_045828, glysoja_046496, glysoja_046541, glysoja_046558, glysoja_046843, glysoja_047898, glysoja_047931, glysoja_048048, glysoja_048312,
glysoja_048366, glysoja_048435, glysoja_049020, glysoja_049177, glysoja_049258, glysoja_049262, glysoja_049766, glysoja_049958, glysoja_050191, glysoja_050319, glysoja_050358
